A KEGG organism pathway
Organism: Apis florea (little honeybee) (Eukaryotes > Animals > Insects > Hymenoptera)
The steps and any description are KEGG's general ones. This genome's genes are matched to them by orthology.

Reaction sequence 1
Step 1: [Protein]-L-serine => (Xyl)1 (Ser)1. UDP-D-xylose + [Protein]-L-serine <=> UDP + G00154 (R05925, EC 2.4.2.26). Catalysed by protein xylosyltransferase: oxt (100867458).
Step 2: (Xyl)1 (Ser)1 => (Gal)1 (Xyl)1 (Ser)1. UDP-D-galactose + G00154 <=> UDP + G00155 (R05926, EC 2.4.1.133). Catalysed by xylosylprotein 4-beta-galactosyltransferase: beta4GalT7 (100865921).
Step 3: (Gal)1 (Xyl)1 (Ser)1 => (Gal)2 (Xyl)1 (Ser)1. UDP-D-galactose + G00155 <=> UDP + G00156 (R05927, EC 2.4.1.134). Catalysed by galactosylxylosylprotein 3-beta-galactosyltransferase: beta3GalTII (100865260).
Step 4: (Gal)2 (Xyl)1 (Ser)1 => (Gal)2 (GlcA)1 (Xyl)1 (Ser)1. UDP-D-glucuronate + G00156 <=> UDP + G00157 (R05928, EC 2.4.1.135). Catalysed by galactosylgalactosylxylosylprotein 3-beta-glucuronosyltransferase 3: GlcAT-I (100867272).

Further reactions
- (Gal)2 (GlcA)1 (GlcNAc)1 (Xyl)1 (Ser)1 => (Gal)2 (GlcA)2 (GlcNAc)1 (Xyl)1 (Ser)1. UDP-D-glucuronate + G00162 <=> UDP + G00163 (R05935, EC 2.4.1.225). Catalysed by glucuronyl/N-acetylglucosaminyl transferase EXT1: ttv (100871709); glucuronyl/N-acetylglucosaminyl transferase EXT2: sotv (100867904).
- G00164 + UDP-D-glucuronate <=> G00165 + UDP (R10138, EC 2.4.1.225). Catalysed by glucuronyl/N-acetylglucosaminyl transferase EXT1: ttv; glucuronyl/N-acetylglucosaminyl transferase EXT2: sotv.
- G00165 + UDP-N-acetyl-D-glucosamine <=> G13062 + UDP (R10139, EC 2.4.1.224). Catalysed by glucuronyl/N-acetylglucosaminyl transferase EXT1: ttv; glucuronyl/N-acetylglucosaminyl transferase EXT2: sotv.

Other genes on the map
- Hsepi (100867340): D-glucuronyl C5-epimerase B [K01793; EC 5.1.3.17]
- 100864377: heparan sulfate 2-O-sulfotransferase HS2ST1 [K02513; EC 2.8.2.-]
- Hs6st (100871960): heparan sulfate 6-O-sulfotransferase HS6ST1 [K02514; EC 2.8.2.-]
- sfl (100868888): bifunctional heparan sulfate N-deacetylase/N-sulfotransferase isoform X1 [K02577; EC 3.5.1.-, 2.8.2.8]
- Hs3st-B (100865932): LOW QUALITY PROTEIN: heparan sulfate glucosamine 3-O-sulfotransferase 6 [K07809; EC 2.8.2.30]
- Hs3st-A (100865975): heparan sulfate glucosamine 3-O-sulfotransferase 1 [K08104; EC 2.8.2.23]

This pathway is Glycosaminoglycan biosynthesis - heparan sulfate / heparin - Apis florea (little honeybee).
KEGG pathway aflr00534
Class: Metabolism > Glycan biosynthesis and metabolism

Modules complete in this genome
- Glycosaminoglycan biosynthesis, linkage tetrasaccharide (M00057)
